L-valine biosynthesis in Ligilactobacillus ruminis ATCC 27782

Class: Amino-acid biosynthesis. Proteins placed by automatic annotation (unreviewed entries).

Sub-pathway: L-valine from pyruvate
Step 4 of 4: branched-chain-amino-acid transaminase (EC 2.6.1.42). Genes: LRC_00590 (G2SPN8), ilvE (LRC_00930, G2SQ00)
  L-valine + 2-oxoglutarate = 3-methyl-2-oxobutanoate + L-glutamate [RHEA:24813]
  L-leucine + 2-oxoglutarate = 4-methyl-2-oxopentanoate + L-glutamate [RHEA:18321]
  L-isoleucine + 2-oxoglutarate = (S)-3-methyl-2-oxopentanoate + L-glutamate [RHEA:24801]
